MapMan bin: RNA biosynthesis > RNA polymerase II-dependent transcription > transcription co-activation > MEDIATOR complex > head module > component MED28
Species: Chenopodium quinoa
Database: MapMan bin assignment (MapMan store resource 546)
Identifier: 15.3.4.4.1.9
Parent bin: RNA biosynthesis > RNA polymerase II-dependent transcription > transcription co-activation > MEDIATOR complex > head module

Genes assigned to this bin (2):
- aur62025565-ra
- aur62008679-ra
